EMBL GEMs Monashia flava MUSC 78: Membrane bioenergetics
Organism: Monashia flava MUSC 78
3 reactions and 3 genes.
The model file names no subsystems; reactions are grouped by the subsystem or pathway that their identifiers have in BiGG, VMH, KEGG or MetaCyc, so a group may be only a fragment of its pathway.

- FMN + H+ + NADPH => NADP+ + Flavin mononucleotide reduced in the cytosol. FMN reductase  NADPH dependent, no gene assigned.
- H+ + NADH + Menaquinone 7 => NAD+ + Menaquinol 7 in the cytosol. NADH dehydrogenase  Menaquinone 7  no proton, encoded by WP_083706915.1.
- 2 H+ [cytosol] + Nitrate [cytosol] + Menaquinol 7 [cytosol] => H2O [cytosol] + Nitrite [cytosol] + 2 H+ [extracellular space] + Menaquinone 7 [cytosol]. Nitrate reductase, encoded by WP_076259751.1 and WP_083707030.1.

Genes: WP_083706915.1, WP_076259751.1, WP_083707030.1